One subsystem of Gut microbiome atlas model msp_0251, a genome-scale metabolic model of unclassified Prevotella (metagenomic species pangenome msp_0251): 14 reactions.
The model file names no subsystems; reactions are grouped by the subsystem or pathway that their identifiers have in BiGG, VMH, KEGG or MetaCyc, so a group may be only a fragment of its pathway.

- NAD + D-Mannitol <=> NADH + H+ + D-Fructose in the cytosol. D-Mannitol:NAD+ 2-oxidoreductase (EC 1.1.1.11, 1.1.1.67), no gene assigned.
- NAD + Sorbitol <=> NADH + H+ + D-Fructose in the cytosol. D-Glucitol:NAD+ 2-oxidoreductase (EC 1.1.1.14, 1.1.1.15), no gene assigned.
- H+ + D-Fructose + Protein N-pros-phosphohistidine => D-fructose-1-phosphate + Protein histidine in the cytosol. Protein-N(pai)-phosphohistidine:sugar N(pai)-phosphotransferase (EC 2.7.1.69), no gene assigned.
- D-fructose-1-phosphate => Glycerone-phosphate + D-Glyceraldehyde in the cytosol. D-Fructose 1-phosphate D-glyceraldehyde-3-phosphate-lyase (EC 4.1.2.13), no gene assigned.
- L-Fuculose1-phosphate <=> Glycerone-phosphate + L-Lactaldehyde in the cytosol. L-Fuculose-1-phosphate lactaldehyde-lyase (EC 4.1.2.17), no gene assigned.
- L-Rhamnulose 1-phosphate <=> Glycerone-phosphate + L-Lactaldehyde in the cytosol. L-Rhamnulose-1-phosphate lactaldehyde-lyase (EC 4.1.2.19), no gene assigned.
- NADPH + D-Glucose + H+ => NADP + Sorbitol in the cytosol. alpha-D-Glucose:NADP+ 1-oxidoreductase (EC 1.1.1.21), no gene assigned.
- D-mannose-6-phosphate <=> D-Mannose1-phosphate in the cytosol. D-Mannose 6-phosphate 1,6-phosphomutase (EC 5.4.2.8), no gene assigned.
- GTP + D-Mannose1-phosphate <=> PPi + GDP-mannose in the cytosol. GTP:alpha-D-mannose-1-phosphate guanylyltransferase (EC 2.7.7.13), no gene assigned.
- GDP-mannose => H2O + GDP-4-dehydro-D-rhamnose in the cytosol. GDPmannose 4,6-hydro-lyase (EC 4.2.1.47), no gene assigned.
- NADPH + H+ + GDP-4-dehydro-D-rhamnose => NADP + GDP-L-fucose in the cytosol. GDP-L-fucose:NADP+ 4-oxidoreductase (3,5-epimerizing) (EC 1.1.1.271), no gene assigned.
- L-Rhamnose <=> L-Rhamnulose in the cytosol. L-Rhamnose ketol-isomerase (EC 5.3.1.14), no gene assigned.
- ATP + L-Rhamnulose <=> ADP + L-Rhamnulose 1-phosphate in the cytosol. ATP:L-rhamnulose 1-phosphotransferase (EC 2.7.1.5), no gene assigned.
- L-Fucose <=> L-Fuculose in the cytosol. L-Fucose ketol-isomerase (EC 5.3.1.25), no gene assigned.

Subsystem: Fructose and mannose metabolism